Organism: Pedobacter antarcticus 4BY. Proteins placed by automatic annotation (unreviewed entries).

Sub-pathway: L-threonine from L-aspartate
Step 1 of 5: aspartate kinase (EC 2.7.2.4). Genes: N180_18475 (A0A081PDQ6), N180_18870 (A0A081PG02)
  L-aspartate + ATP = 4-phospho-L-aspartate + ADP [RHEA:23776]
Step 1 of 5: aspartate kinase (EC 2.7.2.4); homoserine dehydrogenase (EC 1.1.1.3). Genes: N180_13840 (A0A081PGR3)
  L-aspartate + ATP = 4-phospho-L-aspartate + ADP [RHEA:23776]
  L-homoserine + NAD(+) = L-aspartate 4-semialdehyde + NADH + H(+) [RHEA:15757]
  L-homoserine + NADP(+) = L-aspartate 4-semialdehyde + NADPH + H(+) [RHEA:15761]
Step 2 of 5: aspartate-semialdehyde dehydrogenase (EC 1.2.1.11). Genes: asd (N180_13535, A0A081PE50)
  L-aspartate 4-semialdehyde + phosphate + NADP(+) = 4-phospho-L-aspartate + NADPH + H(+) [RHEA:24284]
Step 3 of 5: homoserine dehydrogenase (EC 1.1.1.3). Genes: N180_12460 (A0A081PD34)
  L-homoserine + NADP(+) = L-aspartate 4-semialdehyde + NADPH + H(+) [RHEA:15761]
Step 4 of 5: homoserine kinase (EC 2.7.1.39). Genes: thrB (N180_13845, A0A081PGR4)
  L-homoserine + ATP = O-phospho-L-homoserine + ADP + H(+) [RHEA:13985]
Step 5 of 5: threonine synthase (EC 4.2.3.1). Genes: N180_13850 (A0A081PGR5)
  O-phospho-L-homoserine + H2O = L-threonine + phosphate [RHEA:10840]

Pathway: L-threonine biosynthesis (amino-acid biosynthesis) in Pedobacter antarcticus 4BY.
